Reactions with no subsystem in Sodalis glossinidius str. 'morsitans' (part 1 of 2)
Subsystem of KBase model GCF_000010085.1, a genome-scale metabolic model of Sodalis glossinidius str. 'morsitans'. It holds 197 reactions and 152 genes.

reaction | equation | compartment | EC | gene rule | PMID
rxn10311_c0: anteisoheptadecanoyl-lipoteichoic acid synthesis (n=24), linked, N-acetylglucosamine substituted | 24 UDP-N-acetylglucosamine + Anteisoheptadecanoyllipoteichoic acid (n=24), linked, unsubstituted <-> 24 UDP + Anteisoheptadecanoyllipoteichoic acid (n=24), linked, N-acetyl-D-glucosamine | cytosol | 2.7.8.- | SGP1_RS21680 | -
rxn00973_c0: citrate hydroxymutase | Citrate <-> Isocitrate | cytosol | 4.2.1.3 | SGP1_RS04270 | -
rxn05457_c0: [Acyl-carrier-protein] acetyltransferase | CoA + Myristoyl-ACP <-> Myristoyl-CoA + ACP | cytosol | - | SGP1_RS09150 | -
rxn10203_c0: myristoyl-glycerol-3-phosphate O-acyltransferase | Glycerol-3-phosphate + Myristoyl-CoA -> CoA + 1-tetradecanoyl-sn-glycerol 3-phosphate | cytosol | 2.3.1.15 | SGP1_RS19760 or (SGP1_RS02415 and SGP1_RS09140) | -
rxn10212_c0: myristoyl-1-acylglycerol-3-phosphate O-acyltransferase | H+ + Myristoyl-CoA + 1-tetradecanoyl-sn-glycerol 3-phosphate -> CoA + 1,2-ditetradecanoyl-sn-glycerol 3-phosphate | cytosol | 2.3.1.51 | SGP1_RS02550 | -
rxn05459_c0: stearyl-ACP:[acyl-carrier-protein] transferase | CoA + H+ + Octodecanoyl-ACP <-> strcoa + ACP | cytosol | 2.3.1.3 | SGP1_RS09150 | -
rxn10213_c0: stearoyl-1-acylglycerol-3-phosphate O-acyltransferase | H+ + strcoa + 1-octadecanoyl-sn-glycerol 3-phosphate -> CoA + 1,2-dioctadecanoyl-sn-glycerol 3-phosphate | cytosol | 2.3.1.51 | SGP1_RS02550 | -
rxn05453_c0: 13-methyl-tetra-decanoyl-ACP:[acyl-carrier-protein] transferase | CoA + 2 H+ + 13-methyl-tetra-decanoyl-ACP <-> fa3coa + ACP | cytosol | 2.3.1.0 | SGP1_RS09150 | -
rxn10208_c0: isopentadecanoyl-glycerol-3-phosphate O-acyltransferase | Glycerol-3-phosphate + fa3coa -> CoA + 1-isopentadecanoyl-sn-glycerol 3-phosphate | cytosol | 2.3.1.15 | SGP1_RS19760 or (SGP1_RS02415 and SGP1_RS09140) | -
rxn10217_c0: isopentadecanoyl-1-acylglycerol-3-phosphate O-acyltransferase | fa3coa + 1-isopentadecanoyl-sn-glycerol 3-phosphate -> CoA + H+ + 1,2-diisopentadecanoyl-sn-glycerol 3-phosphate | cytosol | 2.3.1.51 | SGP1_RS02550 | -
rxn10223_c0: isopentadecanoyl-phosphatidate cytidylyltransferase | CTP + 1,2-diisopentadecanoyl-sn-glycerol 3-phosphate <-> PPi + H+ + CDP-1,2-diisopentadecanoylglycerol | cytosol | 2.7.7.41 | SGP1_RS17810 | -
rxn10262_c0: isopentadecanoyl-CDPdiacylglycerol:sn-glycerol-3-phosphate 3-phosphatidyltransferase | Glycerol-3-phosphate + CDP-1,2-diisopentadecanoylglycerol <-> CMP + Diisopentadecanoylphosphatidylglycerophosphate | cytosol | 2.7.8.5 | SGP1_RS10280 | -
rxn10268_c0: isopentadecanoyl-Phosphatidylglycerophosphate phosphohydrolase | H2O + Diisopentadecanoylphosphatidylglycerophosphate -> Phosphate + H+ + Diisopentadecanoylphosphatidylglycerol | cytosol | 3.1.3.27 | SGP1_RS05675 or SGP1_RS12390 | -
rxn10340_c0: isopentadecanoyl-cardiolipin synthase | 2 Diisopentadecanoylphosphatidylglycerol <-> Glycerol + Isopentadecanoylcardiolipin (B. subtilis) | cytosol | - | SGP1_RS12090 | -
rxn10336_c0: stearoyl-cardiolipin synthase | 2 Phosphatidylglycerol dioctadecanoyl <-> Glycerol + Stearoylcardiolipin (B. subtilis) | cytosol | - | SGP1_RS12090 | -
rxn10337_c0: isoheptadecanoyl-cardiolipin synthase | 2 Diisoheptadecanoylphosphatidylglycerol <-> Glycerol + Isoheptadecanoylcardiolipin (B. subtilis) | cytosol | - | SGP1_RS12090 | -
rxn10338_c0: anteisoheptadecanoyl-cardiolipin synthase | 2 Dianteisoheptadecanoylphosphatidylglycerol <-> Glycerol + Anteisoheptadecanoylcardiolipin (B. subtilis) | cytosol | - | SGP1_RS12090 | -
rxn10335_c0: myristoyl-cardiolipin synthase | 2 Phosphatidylglycerol ditetradecanoyl <-> Glycerol + Myristoylcardiolipin (B. subtilis) | cytosol | - | SGP1_RS12090 | -
rxn10342_c0: isohexadecanoyl-cardiolipin synthase | 2 Diisohexadecanoylphosphatidylglycerol <-> Glycerol + Isohexadecanoylcardiolipin (B. subtilis) | cytosol | - | SGP1_RS12090 | -
rxn10334_c0: palmitoyl-cardiolipin synthase | 2 Phosphatidylglycerol dihexadecanoyl <-> Glycerol + Palmitoylcardiolipin (B. subtilis) | cytosol | - | SGP1_RS12090 | -
rxn10339_c0: isotetradecanoyl-cardiolipin synthase | 2 Diisotetradecanoylphosphatidylglycerol <-> Glycerol + Isotetradecanoylcardiolipin (B. subtilis) | cytosol | - | SGP1_RS12090 | -
rxn10341_c0: anteisopentadecanoyl-cardiolipin synthase | 2 Dianteisopentadecanoylphosphatidylglycerol <-> Glycerol + Anteisopentadecanoylcardiolipin (B. subtilis) | cytosol | - | SGP1_RS12090 | -
bio1_biomass: GramNegativeBiomass auto biomass | 35.5403 H2O + 40.1102 ATP + 0.00309647 NAD + 0.00309647 NADP + 0.00309647 CoA + 0.00309647 FAD + 0.00309647 Pyridoxal phosphate + 0.00309647 S-Adenosyl-L-methionine + 0.219088 L-Glutamate + 0.00309647 Heme + 0.00309647 Mn2+ + 0.50987 Glycine + 0.00309647 Zn2+ + 0.427934 L-Alanine + 0.135407 GTP + 0.285438 L-Lysine + 0.200831 L-Aspartate + 0.00309647 GSH + 0.00309647 Sulfate + 0.246697 L-Arginine + 0.0841036 CTP + 0.219088 L-Glutamine + 0.179456 L-Serine + 0.00309647 TPP + 0.00309647 Cu2+ + 0.127801 L-Methionine + 0.0908319 UTP + 0.00309647 Ca2+ + 0.0472019 L-Tryptophan + 0.154519 L-Phenylalanine + 0.120677 L-Tyrosine + 0.0761465 L-Cysteine + 0.00309647 Tetrahydrofolate + 0.00309647 Cl- + 0.375389 L-Leucine + 0.0145781 dATP + 0.00309647 Putrescine + 0.0792636 L-Histidine + 0.184355 L-Proline + 0.200831 L-Asparagine + 0.00309647 Co2+ + 0.352233 L-Valine + 0.211073 L-Threonine + 0.00309647 Calomide + 0.00309647 10-Formyltetrahydrofolate + 0.00309647 K+ + 0.00309647 Riboflavin + 0.0174617 dGTP + 0.00309647 Mg + 0.00309647 Spermidine + 0.241799 L-Isoleucine + 0.00309647 5-Methyltetrahydrofolate + 0.0174617 dCTP + 0.0145781 TTP + 0.00309647 Siroheme + 0.0250106 Bactoprenyl diphosphate + 0.00309647 Fe2+ + 0.00309647 fe3 + 0.00309647 ACP + 0.00309647 2-Demethylmenaquinone 8 + 0.0250106 core oligosaccharide lipid A + 0.00309647 Menaquinone 8 + 0.010648 phosphatidylethanolamine dioctadecanoyl + 0.010648 Phosphatidylglycerol dioctadecanoyl + 0.00309647 Ubiquinone-8 + 0.0250106 Peptidoglycan polymer (n subunits) + 0.010648 Diisoheptadecanoylphosphatidylethanolamine + 0.010648 Dianteisoheptadecanoylphosphatidylethanolamine + 0.010648 Diisoheptadecanoylphosphatidylglycerol + 0.010648 Dianteisoheptadecanoylphosphatidylglycerol + 0.010648 Stearoylcardiolipin (B. subtilis) + 0.010648 Isoheptadecanoylcardiolipin (B. subtilis) + 0.010648 Anteisoheptadecanoylcardiolipin (B. subtilis) + Protein biosynthesis + DNA replication + RNA transcription -> 40 ADP + 39.9969 Phosphate + 0.484598 PPi + 40 H+ + 0.00309647 Dimethylbenzimidazole + 0.00309647 Cobinamide + Biomass + 0.00309647 apo-ACP + 0.0250106 Peptidoglycan polymer (n-1 subunits) | cytosol | - | - | -
rxn10199_c0: Peptidoglycan subunit synthesis | Undecaprenyl-diphospho-N-acetylmuramoyl--N-acetylglucosamine-L-ala-D-glu-meso-2-6-diaminopimeloyl-D-ala-D-ala + Peptidoglycan polymer (n-1 subunits) <-> Bactoprenyl diphosphate + Peptidoglycan polymer (n subunits) | cytosol | - | SGP1_RS21080 | -
rxn10229_c0: isopentadecanoyl-CDPdiacylglycerol-serine O-phosphatidyltransferase | L-Serine + CDP-1,2-diisopentadecanoylglycerol -> CMP + 2 H+ + Diisopentadecanoylphosphatidylserine | cytosol | 2.7.8.8 | SGP1_RS17610 | -
rxn10235_c0: isopentadecanoyl-phosphatidylserine decarboxylase | 2 H+ + Diisopentadecanoylphosphatidylserine <-> CO2 + Diisopentadecanoylphosphatidylethanolamine | cytosol | 4.1.1.65 | SGP1_RS02870 | -
rxn05358_c0: 2-methylbutanoyl-CoA:[acyl-carrier-protein] transferase | 2-Methylbutyryl-CoA + ACP <-> CoA + H+ + 2-methylbutyryl-ACP | cytosol | 2.3.1.0 | SGP1_RS09150 | -
rxn05359_c0: 4-methyl-3-oxo-hexanoyl-ACP:malonyl-[acyl-carrier-protein] C-acyltransferase (decarboxylating) | Malonyl-acyl-carrierprotein- + 2-methylbutyryl-ACP -> CO2 + ACP + 4-methyl-3-oxo-hexanoyl-ACP | cytosol | 2.3.1.0 | SGP1_RS09165 and SGP1_RS09145 | -
rxn05408_c0: 2-methylpropionyl-CoA:[acyl-carrier-protein] transferase | Isobutyryl-CoA + ACP <-> CoA + H+ + isobutyryl-ACP | cytosol | 2.3.1.0 | SGP1_RS09150 | -
rxn05409_c0: 2-methylpropionyl-ACP:malonyl-[acyl-carrier-protein] C-acyltransferase (decarboxylating) | Malonyl-acyl-carrierprotein- + isobutyryl-ACP -> CO2 + ACP + 4-methyl-3-oxo-pentanoyl-ACP | cytosol | 2.3.1.0 | SGP1_RS09165 and SGP1_RS09145 | -
rxn05452_c0: 14-methyl-hexa-decanoyl-ACP:[acyl-carrier-protein] transferase | CoA + 2 H+ + 14-methyl-hexa-decanoyl-ACP <-> fa12coa + ACP | cytosol | 2.3.1.0 | SGP1_RS09150 | -
rxn10215_c0: anteisoheptadecanoyl-1-acylglycerol-3-phosphate O-acyltransferase | fa12coa + 1-anteisoheptadecanoyl-sn-glycerol 3-phosphate -> CoA + H+ + 1,2-dianteisoheptadecanoyl-sn-glycerol 3-phosphate | cytosol | 2.3.1.51 | SGP1_RS02550 | -
rxn10221_c0: anteisoheptadecanoyl-phosphatidate cytidylyltransferase | CTP + 1,2-dianteisoheptadecanoyl-sn-glycerol 3-phosphate <-> PPi + H+ + CDP-1,2-dianteisoheptadecanoylglycerol | cytosol | 2.7.7.41 | SGP1_RS17810 | -
rxn10227_c0: anteisoheptadecanoyl-CDPdiacylglycerol-serine O-phosphatidyltransferase | L-Serine + CDP-1,2-dianteisoheptadecanoylglycerol -> CMP + 2 H+ + Dianteisoheptadecanoylphosphatidylserine | cytosol | 2.7.8.8 | SGP1_RS17610 | -
rxn10233_c0: anteisoheptadecanoyl-phosphatidylserine decarboxylase | 2 H+ + Dianteisoheptadecanoylphosphatidylserine <-> CO2 + Dianteisoheptadecanoylphosphatidylethanolamine | cytosol | 4.1.1.65 | SGP1_RS02870 | -
rxn10260_c0: anteisoheptadecanoyl-CDPdiacylglycerol:sn-glycerol-3-phosphate 3-phosphatidyltransferase | Glycerol-3-phosphate + CDP-1,2-dianteisoheptadecanoylglycerol <-> CMP + Dianteisoheptadecanoylphosphatidylglycerophosphate | cytosol | 2.7.8.5 | SGP1_RS10280 | -
rxn10266_c0: anteisoheptadecanoyl-Phosphatidylglycerophosphate phosphohydrolase | H2O + Dianteisoheptadecanoylphosphatidylglycerophosphate -> Phosphate + H+ + Dianteisoheptadecanoylphosphatidylglycerol | cytosol | 3.1.3.27 | SGP1_RS05675 or SGP1_RS12390 | -
rxn10206_c0: anteisoheptadecanoyl-glycerol-3-phosphate O-acyltransferase | Glycerol-3-phosphate + fa12coa -> CoA + 1-anteisoheptadecanoyl-sn-glycerol 3-phosphate | cytosol | 2.3.1.15 | SGP1_RS19760 or (SGP1_RS02415 and SGP1_RS09140) | -
rxn05451_c0: 12-methyl-tetra-decanoyl-ACP:[acyl-carrier-protein] transferase | CoA + 2 H+ + 12-methyl-tetra-decanoyl-ACP <-> fa4coa + ACP | cytosol | 2.3.1.0 | SGP1_RS09150 | -
rxn10209_c0: anteisopentadecanoyl-glycerol-3-phosphate O-acyltransferase | Glycerol-3-phosphate + fa4coa -> CoA + 1-anteisopentadecanoyl-sn-glycerol 3-phosphate | cytosol | 2.3.1.15 | SGP1_RS19760 or (SGP1_RS02415 and SGP1_RS09140) | -
rxn10218_c0: anteisopentadecanoyl-1-acylglycerol-3-phosphate O-acyltransferase | fa4coa + 1-anteisopentadecanoyl-sn-glycerol 3-phosphate -> CoA + H+ + 1,2-dianteisopentadecanoyl-sn-glycerol 3-phosphate | cytosol | 2.3.1.51 | SGP1_RS02550 | -
rxn10224_c0: anteisopentadecanoyl-phosphatidate cytidylyltransferase | CTP + 1,2-dianteisopentadecanoyl-sn-glycerol 3-phosphate <-> PPi + H+ + CDP-1,2-dianteisopentadecanoylglycerol | cytosol | 2.7.7.41 | SGP1_RS17810 | -
rxn10230_c0: anteisopentadecanoyl-CDPdiacylglycerol-serine O-phosphatidyltransferase | L-Serine + CDP-1,2-dianteisopentadecanoylglycerol -> CMP + 2 H+ + Dianteisopentadecanoylphosphatidylserine | cytosol | 2.7.8.8 | SGP1_RS17610 | -
rxn10236_c0: anteisopentadecanoyl-phosphatidylserine decarboxylase | 2 H+ + Dianteisopentadecanoylphosphatidylserine <-> CO2 + Dianteisopentadecanoylphosphatidylethanolamine | cytosol | 4.1.1.65 | SGP1_RS02870 | -
rxn10263_c0: anteisopentadecanoyl-CDPdiacylglycerol:sn-glycerol-3-phosphate 3-phosphatidyltransferase | Glycerol-3-phosphate + CDP-1,2-dianteisopentadecanoylglycerol <-> CMP + Dianteisopentadecanoylphosphatidylglycerophosphate | cytosol | 2.7.8.5 | SGP1_RS10280 | -
rxn10269_c0: anteisopentadecanoyl-Phosphatidylglycerophosphate phosphohydrolase | H2O + Dianteisopentadecanoylphosphatidylglycerophosphate -> Phosphate + H+ + Dianteisopentadecanoylphosphatidylglycerol | cytosol | 3.1.3.27 | SGP1_RS05675 or SGP1_RS12390 | -
rxn05455_c0: 12-methyl-tridecanoyl-ACP:[acyl-carrier-protein] transferase | CoA + 2 H+ + 12-methyl-tridecanoyl-ACP <-> fa1coa + ACP | cytosol | 2.3.1.0 | SGP1_RS09150 | -
rxn10216_c0: isotetradecanoyl-1-acylglycerol-3-phosphate O-acyltransferase | fa1coa + 1-isotetradecanoyl-sn-glycerol 3-phosphate -> CoA + H+ + 1,2-diisotetradecanoyl-sn-glycerol 3-phosphate | cytosol | 2.3.1.51 | SGP1_RS02550 | -
rxn10222_c0: isotetradecanoyl-phosphatidate cytidylyltransferase | CTP + 1,2-diisotetradecanoyl-sn-glycerol 3-phosphate <-> PPi + H+ + CDP-1,2-diisotetradecanoylglycerol | cytosol | 2.7.7.41 | SGP1_RS17810 | -
rxn10228_c0: isotetradecanoyl-CDPdiacylglycerol-serine O-phosphatidyltransferase | L-Serine + CDP-1,2-diisotetradecanoylglycerol -> CMP + 2 H+ + Diisotetradecanoylphosphatidylserine | cytosol | 2.7.8.8 | SGP1_RS17610 | -
rxn10234_c0: isotetradecanoyl-phosphatidylserine decarboxylase | 2 H+ + Diisotetradecanoylphosphatidylserine <-> CO2 + Diisotetradecanoylphosphatidylethanolamine | cytosol | 4.1.1.65 | SGP1_RS02870 | -
rxn10261_c0: isotetradecanoyl-CDPdiacylglycerol:sn-glycerol-3-phosphate 3-phosphatidyltransferase | Glycerol-3-phosphate + CDP-1,2-diisotetradecanoylglycerol <-> CMP + Diisotetradecanoylphosphatidylglycerophosphate | cytosol | 2.7.8.5 | SGP1_RS10280 | -
rxn10267_c0: isotetradecanoyl-Phosphatidylglycerophosphate phosphohydrolase | H2O + Diisotetradecanoylphosphatidylglycerophosphate -> Phosphate + H+ + Diisotetradecanoylphosphatidylglycerol | cytosol | 3.1.3.27 | SGP1_RS05675 or SGP1_RS12390 | -
rxn10207_c0: isotetradecanoyl-glycerol-3-phosphate O-acyltransferase | Glycerol-3-phosphate + fa1coa -> CoA + 1-isotetradecanoyl-sn-glycerol 3-phosphate | cytosol | 2.3.1.15 | SGP1_RS19760 or (SGP1_RS02415 and SGP1_RS09140) | -
rxn05454_c0: 15-methyl-hexa-decanoyl-ACP:[acyl-carrier-protein] transferase | CoA + 2 H+ + 15-methyl-hexa-decanoyl-ACP <-> fa11coa + ACP | cytosol | 2.3.1.0 | SGP1_RS09150 | -
rxn10205_c0: isoheptadecanoyl-glycerol-3-phosphate O-acyltransferase | Glycerol-3-phosphate + fa11coa -> CoA + 1-isoheptadecanoyl-sn-glycerol 3-phosphate | cytosol | 2.3.1.15 | SGP1_RS19760 or (SGP1_RS02415 and SGP1_RS09140) | -
rxn10214_c0: isoheptadecanoyl-1-acylglycerol-3-phosphate O-acyltransferase | fa11coa + 1-isoheptadecanoyl-sn-glycerol 3-phosphate -> CoA + H+ + 1,2-diisoheptadecanoyl-sn-glycerol 3-phosphate | cytosol | 2.3.1.51 | SGP1_RS02550 | -
rxn10220_c0: isoheptadecanoyl-phosphatidate cytidylyltransferase | CTP + 1,2-diisoheptadecanoyl-sn-glycerol 3-phosphate <-> PPi + H+ + CDP-1,2-diisoheptadecanoylglycerol | cytosol | 2.7.7.41 | SGP1_RS17810 | -
rxn10226_c0: isoheptadecanoyl-CDPdiacylglycerol-serine O-phosphatidyltransferase | L-Serine + CDP-1,2-diisoheptadecanoylglycerol -> CMP + 2 H+ + Diisoheptadecanoylphosphatidylserine | cytosol | 2.7.8.8 | SGP1_RS17610 | -
rxn10232_c0: isoheptadecanoyl-phosphatidylserine decarboxylase | 2 H+ + Diisoheptadecanoylphosphatidylserine <-> CO2 + Diisoheptadecanoylphosphatidylethanolamine | cytosol | 4.1.1.65 | SGP1_RS02870 | -
rxn10259_c0: isoheptadecanoyl-CDPdiacylglycerol:sn-glycerol-3-phosphate 3-phosphatidyltransferase | Glycerol-3-phosphate + CDP-1,2-diisoheptadecanoylglycerol <-> CMP + Diisoheptadecanoylphosphatidylglycerophosphate | cytosol | 2.7.8.5 | SGP1_RS10280 | -
rxn10265_c0: isoheptadecanoyl-Phosphatidylglycerophosphate phosphohydrolase | H2O + Diisoheptadecanoylphosphatidylglycerophosphate -> Phosphate + H+ + Diisoheptadecanoylphosphatidylglycerol | cytosol | 3.1.3.27 | SGP1_RS05675 or SGP1_RS12390 | -
rxn05456_c0: 14-methyl-pentadecanoyl-ACP:[acyl-carrier-protein] transferase | CoA + 2 H+ + 14-methyl-pentadecanoyl-ACP <-> fa6coa + ACP | cytosol | 2.3.1.0 | SGP1_RS09150 | -
rxn10219_c0: isohexadecanoyl-1-acylglycerol-3-phosphate O-acyltransferase | fa6coa + 1-isohexadecanoyl-sn-glycerol 3-phosphate -> CoA + H+ + 1,2-diisohexadecanoyl-sn-glycerol 3-phosphate | cytosol | 2.3.1.51 | SGP1_RS02550 | -
rxn10225_c0: isohexadecanoyl-phosphatidate cytidylyltransferase | CTP + 1,2-diisohexadecanoyl-sn-glycerol 3-phosphate <-> PPi + H+ + CDP-1,2-diisohexadecanoylglycerol | cytosol | 2.7.7.41 | SGP1_RS17810 | -
rxn10231_c0: isohexadecanoyl-CDPdiacylglycerol-serine O-phosphatidyltransferase | L-Serine + CDP-1,2-diisohexadecanoylglycerol -> CMP + 2 H+ + Diisohexadecanoylphosphatidylserine | cytosol | 2.7.8.8 | SGP1_RS17610 | -
rxn10237_c0: isohexadecanoyl-phosphatidylserine decarboxylase | 2 H+ + Diisohexadecanoylphosphatidylserine <-> CO2 + Diisohexadecanoylphosphatidylethanolamine | cytosol | 4.1.1.65 | SGP1_RS02870 | -
rxn10264_c0: isohexadecanoyl-CDPdiacylglycerol:sn-glycerol-3-phosphate 3-phosphatidyltransferase | Glycerol-3-phosphate + CDP-1,2-diisohexadecanoylglycerol <-> CMP + Diisohexadecanoylphosphatidylglycerophosphate | cytosol | 2.7.8.5 | SGP1_RS10280 | -
rxn10270_c0: isohexadecanoyl-Phosphatidylglycerophosphate phosphohydrolase | H2O + Diisohexadecanoylphosphatidylglycerophosphate -> Phosphate + H+ + Diisohexadecanoylphosphatidylglycerol | cytosol | 3.1.3.27 | SGP1_RS05675 or SGP1_RS12390 | -
rxn10210_c0: isohexadecanoyl-glycerol-3-phosphate O-acyltransferase | Glycerol-3-phosphate + fa6coa -> CoA + 1-isohexadecanoyl-sn-glycerol 3-phosphate | cytosol | 2.3.1.15 | SGP1_RS19760 or (SGP1_RS02415 and SGP1_RS09140) | -
rxn05383_c0: 3-methylbutanoyl-CoA:[acyl-carrier-protein] transferase | Isovaleryl-CoA + ACP <-> CoA + H+ + isovaleryl-ACP | cytosol | 2.3.1.0 | SGP1_RS09150 | -
rxn05384_c0: 3-methylbutanoyl-ACP:malonyl-[acyl-carrier-protein] C-acyltransferase (decarboxylating) | Malonyl-acyl-carrierprotein- + isovaleryl-ACP -> CO2 + ACP + 5-methyl-3-oxo-hexanoyl-ACP | cytosol | 2.3.1.0 | SGP1_RS09165 and SGP1_RS09145 | -
rxn05385_c0: 5-methyl-3-oxo-hexanoyl-ACP:NADP+ oxidoreductase | NADPH + H+ + 5-methyl-3-oxo-hexanoyl-ACP <-> NADP + 5-methyl-3-hydroxy-hexanoyl-ACP | cytosol | 1.1.1.0 | SGP1_RS09155 and SGP1_RS04405 | -
rxn05386_c0: 5-methyl-3-hydroxy-hexanoyl-ACP hydro-lyase | 5-methyl-3-hydroxy-hexanoyl-ACP -> H2O + 5-methyl-trans-hex-2-enoyl-ACP | cytosol | 4.2.1.0 | - | -
rxn05439_c0: 5-methyl-trans-hex-2-enoyl-ACP:NAD+ oxidoreductase (A-specific) | NADH + H+ + 5-methyl-trans-hex-2-enoyl-ACP -> NAD + 5-methyl-hexanoyl-ACP | cytosol | 1.3.1.0 | SGP1_RS13450 | -
rxn05388_c0: 5-methyl-hexanoyl-ACP:malonyl-[acyl-carrier-protein] C-acyltransferase (decarboxylating) | Malonyl-acyl-carrierprotein- + 5-methyl-hexanoyl-ACP -> CO2 + ACP + 7-methyl-3-oxo-octanoyl-ACP | cytosol | 2.3.1.0 | SGP1_RS09145 and SGP1_RS09165 | -
rxn05389_c0: 7-methyl-3-oxo-octanoyl-ACP:NADP+ oxidoreductase | NADPH + H+ + 7-methyl-3-oxo-octanoyl-ACP <-> NADP + 7-methyl-3-hydroxy-octanoyl-ACP | cytosol | 1.1.1.0 | SGP1_RS09155 and SGP1_RS04405 | -
rxn05390_c0: 7-methyl-3-hydroxy-octanoyl-ACP hydro-lyase | 7-methyl-3-hydroxy-octanoyl-ACP -> H2O + 7-methyl-trans-oct-2-enoyl-ACP | cytosol | 4.2.1.0 | - | -
rxn05440_c0: 7-methyl-trans-oct-2-enoyl-ACP:NAD+ oxidoreductase (A-specific) | NADH + H+ + 7-methyl-trans-oct-2-enoyl-ACP -> NAD + 7-methyl-octanoyl-ACP | cytosol | 1.3.1.0 | SGP1_RS13450 | -
rxn05392_c0: 7-methyl-octanoyl-ACP:malonyl-[acyl-carrier-protein] C-acyltransferase (decarboxylating) | Malonyl-acyl-carrierprotein- + 7-methyl-octanoyl-ACP -> CO2 + ACP + 9-methyl-3-oxo-decanoyl-ACP | cytosol | 2.3.1.0 | SGP1_RS09145 and SGP1_RS09165 | -
rxn05393_c0: 9-methyl-3-oxo-decanoyl-ACP:NADP+ oxidoreductase | NADPH + H+ + 9-methyl-3-oxo-decanoyl-ACP <-> NADP + 9-methyl-3-hydroxy-decanoyl-ACP | cytosol | 1.1.1.0 | SGP1_RS09155 and SGP1_RS04405 | -
rxn05394_c0: 9-methyl-3-hydroxy-decanoyl-ACP hydro-lyase | 9-methyl-3-hydroxy-decanoyl-ACP -> H2O + 9-methyl-trans-dec-2-enoyl-ACP | cytosol | 4.2.1.0 | - | -
rxn05441_c0: 9-methyl-trans-dec-2-enoyl-ACP:NAD+ oxidoreductase (A-specific) | NADH + H+ + 9-methyl-trans-dec-2-enoyl-ACP -> NAD + 9-methyl-decanoyl-ACP | cytosol | 1.3.1.0 | SGP1_RS13450 | -
rxn05396_c0: 9-methyl-decanoyl-ACP:malonyl-[acyl-carrier-protein] C-acyltransferase (decarboxylating) | Malonyl-acyl-carrierprotein- + 9-methyl-decanoyl-ACP -> CO2 + ACP + 11-methyl-3-oxo-dodecanoyl-ACP | cytosol | 2.3.1.0 | SGP1_RS09165 and SGP1_RS09145 | -
rxn05397_c0: 11-methyl-3-oxo-dodecanoyl-ACP:NADP+ oxidoreductase | NADPH + H+ + 11-methyl-3-oxo-dodecanoyl-ACP <-> NADP + 11-methyl-3-hydroxy-dodecanoyl-ACP | cytosol | 1.1.1.0 | SGP1_RS09155 and SGP1_RS04405 | -
rxn05398_c0: 11-methyl-3-hydroxy-dodecanoyl-ACP hydro-lyase | 11-methyl-3-hydroxy-dodecanoyl-ACP -> H2O + 11-methyl-trans-dodec-2-enoyl-ACP | cytosol | 4.2.1.0 | - | -
rxn05442_c0: 11-methyl-trans-dodec-2-enoyl-ACP:NAD+ oxidoreductase (A-specific) | NADH + H+ + 11-methyl-trans-dodec-2-enoyl-ACP -> NAD + 11-methyl-dodecanoyl-ACP | cytosol | 1.3.1.0 | SGP1_RS13450 | -
rxn05400_c0: 11-methyl-dodecanoyl-ACP:malonyl-[acyl-carrier-protein] C-acyltransferase (decarboxylating) | Malonyl-acyl-carrierprotein- + 11-methyl-dodecanoyl-ACP -> CO2 + ACP + 13-methyl-3-oxo-tetra-decanoyl-ACP | cytosol | 2.3.1.0 | SGP1_RS09165 and SGP1_RS09145 | -
rxn05401_c0: 13-methyl-3-oxo-tetra-decanoyl-ACP:NADP+ oxidoreductase | NADPH + H+ + 13-methyl-3-oxo-tetra-decanoyl-ACP <-> NADP + 13-methyl-3-hydroxy-tetra-decanoyl-ACP | cytosol | 1.1.1.0 | SGP1_RS09155 and SGP1_RS04405 | -
rxn05402_c0: 13-methyl-3-hydroxy-tetra-decanoyl-ACP hydro-lyase | 13-methyl-3-hydroxy-tetra-decanoyl-ACP -> H2O + 13-methyl-trans-tetra-dec-2-enoyl-ACP | cytosol | 4.2.1.0 | - | -
rxn05443_c0: 13-methyl-trans-tetra-dec-2-enoyl-ACP:NAD+ oxidoreductase (A-specific) | NADH + H+ + 13-methyl-trans-tetra-dec-2-enoyl-ACP -> NAD + 13-methyl-tetra-decanoyl-ACP | cytosol | 1.3.1.0 | SGP1_RS13450 | -
rxn05404_c0: 13-methyl-tetra-decanoyl-ACP:malonyl-[acyl-carrier-protein] C-acyltransferase (decarboxylating) | Malonyl-acyl-carrierprotein- + 13-methyl-tetra-decanoyl-ACP -> CO2 + ACP + 15-methyl-3-oxo-hexa-decanoyl-ACP | cytosol | 2.3.1.0 | SGP1_RS09165 and SGP1_RS09145 | -
rxn05405_c0: 15-methyl-3-oxo-hexa-decanoyl-ACP:NADP+ oxidoreductase | NADPH + H+ + 15-methyl-3-oxo-hexa-decanoyl-ACP <-> NADP + 15-methyl-3-hydroxy-hexa-decanoyl-ACP | cytosol | 1.1.1.0 | SGP1_RS09155 and SGP1_RS04405 | -
rxn05406_c0: 15-methyl-3-hydroxy-hexa-decanoyl-ACP hydro-lyase | 15-methyl-3-hydroxy-hexa-decanoyl-ACP -> H2O + 15-methyl-trans-hexa-dec-2-enoyl-ACP | cytosol | 4.2.1.0 | - | -
rxn05444_c0: 15-methyl-trans-hexa-dec-2-enoyl-ACP:NAD+ oxidoreductase (A-specific) | NADH + H+ + 15-methyl-trans-hexa-dec-2-enoyl-ACP -> NAD + 15-methyl-hexa-decanoyl-ACP | cytosol | 1.3.1.0 | SGP1_RS13450 | -
rxn05410_c0: 4-methyl-3-oxo-pentanoyl-ACP:NADP+ oxidoreductase | NADPH + H+ + 4-methyl-3-oxo-pentanoyl-ACP <-> NADP + 4-methyl-3-hydroxy-pentanoyl-ACP | cytosol | 1.1.1.0 | SGP1_RS09155 and SGP1_RS04405 | -